Organism: Tepidimonas thermarum. Proteins placed by automatic annotation (unreviewed entries).

Sub-pathway: spermidine from putrescine
Step 1 of 1: spermidine synthase (EC 2.5.1.16); thermospermine synthase (EC 2.5.1.79). Genes: speE_1 (Tther_01527, A0A554X0L3)
  S-adenosyl 3-(methylsulfanyl)propylamine + putrescine = S-methyl-5'-thioadenosine + spermidine + H(+) [RHEA:12721]
  S-adenosyl 3-(methylsulfanyl)propylamine + spermidine = thermospermine + S-methyl-5'-thioadenosine + H(+) [RHEA:30515]

Pathway: spermidine biosynthesis (amine and polyamine biosynthesis) in Tepidimonas thermarum.
